Reactions with no subsystem in Bacillus acidiceler DSM 18954
Subsystem of EMBL GEMs Bacillus acidiceler DSM 18954, a genome-scale metabolic model of Bacillus acidiceler DSM 18954. It holds 21 reactions and 18 genes.

- NAD+ + 1-Propanol <=> H+ + NADH + Propanal in the cytosol. Alcohol dehydrogenase (propanol) (EC 1.1.1.202), encoded by B6K90_RS06895 [WP_088012014_1].
- (S)-3-Hydroxydodecanoyl-CoA <=> H2O + Trans Dodec 2 enoyl CoA in the cytosol. 3 hydroxyacyl CoA dehydratase  3 hydroxydodecanoyl CoA, encoded by B6K90_RS08900 [WP_088012393_1] or WP_088014434.1.
- Reduced FMN + NADP+ => FMN + H+ + NADPH in the cytosol. NAD(P)H-flavin oxidoreductase (EC 1.5.1.39), encoded by B6K90_RS08825 [WP_088012379_1].
- Oxidized glutathione + 2 H2O <=> 2 Reduced glutathione + Hydrogen peroxide in the extracellular space. Glutathione peroxidase, encoded by B6K90_RS00575 [WP_088010614_1].
- Acetoacetyl-CoA + H+ + NADH <=> NAD+ + S 3 Hydroxybutyryl CoA in the cytosol. 3 hydroxyacyl CoA dehydrogenase  acetoacetyl CoA, encoded by B6K90_RS19905 [WP_088014516_1].
- S 3 Hydroxybutyryl CoA <=> Crotonoyl-CoA + H2O in the cytosol. 3 hydroxyacyl CoA dehydratase  3 hydroxybutanoyl CoA, encoded by B6K90_RS08900 [WP_088012393_1] or WP_088014434.1.
- Acetoacetyl-CoA + Acetyl-CoA + H2O => CoA + H+ + Hydroxymethylglutaryl CoA in the cytosol. Hydroxymethylglutaryl CoA synthase (ir) (EC 2.3.3.10), no gene assigned.
- 5-Formamido-1-(5-phospho-D-ribosyl)imidazole-4-carboxamide => H2O + IMP in the cytosol. IMP cyclohydrolase (EC 3.5.4.10), encoded by purH [WP_088013128_1].
- (S)-2-Acetolactate + H+ + NADPH => (R)-2,3-Dihydroxy-3-methylbutanoate + NADP+ in the cytosol. Acetohydroxy acid isomeroreductase (EC 1.1.1.86), encoded by ilvC [WP_088011707_1].
- CoA + NAD+ + 2R 2 Methyl 3 oxopropanoate => CO2 + NADH + Propanoyl-CoA in the cytosol. Methylmalonate semialdehyde dehydrogenase, encoded by B6K90_RS06590 [WP_088011955_1].
- Nicotinate D-ribonucleotide + Diphosphate <=> H+ + Nicotinate + 5-Phospho-alpha-D-ribose 1-diphosphate in the cytosol. Nicotinate phosphoribosyltransferase, encoded by B6K90_RS07950 [WP_088012199_1].
- 16 ATP + 16 H2O + 4 Ferredoxin (reduced form 4:2) + Nitrogen => 16 ADP + 6 H+ + H2 + 2 Ammonium + 16 Phosphate + 4 Ferredoxin (oxidized form 4:2) in the cytosol. Nitrogenase, no gene assigned.
- H2O + 2-Oxopent-4-enoate => 4-Hydroxy-2-oxopentanoate in the cytosol. OP4ENH3 (EC 4.2.1.80), encoded by WP_088011418.1.
- 4-Hydroxy-2-oxopentanoate => Acetaldehyde + Pyruvate in the cytosol. HOPNTAL3 (EC 4.1.3.39), encoded by WP_088011416.1.
- 3-Phospho-D-glyceroyl phosphate + ADP <=> 3-Phospho-D-glycerate + ATP in the cytosol. Phosphoglycerate kinase, encoded by B6K90_RS21995 [WP_088014856_1].
- 3-Phospho-D-glycerate <=> D-Glycerate 2-phosphate in the cytosol. Phosphoglycerate mutase (EC 5.4.2.12), encoded by B6K90_RS12325 [WP_088013062_1] or gpmI [WP_088014854_1].
- 2 Reduced glutathione + S-Sulfo-L-cysteine <=> L-Cysteine + Oxidized glutathione + H+ + Sulfite in the cytosol. SCYSSL, no gene assigned.
- 0.000215957 10-Formyltetrahydrofolate + 0.497466 L-Alanine + 0.000215957 S-Adenosyl-L-methionine + 0.286451 L-Arginine + 0.233442 L-Asparagine + 0.233442 L-Aspartate + 52.4155 ATP + 0.00504062 Calcium + 0.00504062 Chloride + 0.000557809 CoA + 9.68419e-05 Co2+ + 0.129292 CTP + 0.000686609 Cu2+ + 0.0886878 L-Cysteine + 0.0253397 DATP + 0.0261638 DCTP + 0.0261638 DGTP + 0.0253397 DTTP + 0.000215957 FAD + 0.00650293 Fe2+ + 0.00756142 Fe3+ + 0.254849 L-Glutamine + 0.254849 L-Glutamate + 0.59329 Glycine + 0.208303 GTP + 47.0666 H2O + 0.0917461 L-Histidine + 0.281354 L-Isoleucine + 0.189029 Potassium + 0.436303 L-Leucine + 0.332324 L-Lysine + 0.148832 L-Methionine + 0.00840103 Magnesium + 0.000215957 5,10-Methylenetetrahydrofolate + 0.000669178 Mn2+ + 9.68419e-05 Menaquinol 8 + 0.00177318 NAD+ + 0.000432883 NADP+ + 0.179414 L-Phenylalanine + 0.214074 L-Proline + 0.000215957 Pyridoxal 5'-phosphate + 0.000215957 Riboflavin + 0.208977 L-Serine + 0.004201 Sulfate + 0.000215957 5,6,7,8-Tetrahydrofolate + 0.000215957 Thiamine diphosphate + 0.245675 L-Threonine + 0.0550478 L-Tryptophan + 0.133541 L-Tyrosine + 0.0968419 Undecaprenyl-diphospho-N-acetylmuramoyl-(N-acetylglucosamine)-L-ala-D-glu-meso-2,6-diaminopimeloyl-D-ala-D-ala + 0.139553 UTP + 0.409798 L-Valine + 0.000330231 Zinc => 52.2462 ADP + 52.2462 H+ + 52.242 Phosphate + 0.749462 Diphosphate in the cytosol. Biomass reaction, no gene assigned.
- H2O + L Cystathionine => 2-Oxobutanoate + L-Cysteine + Ammonium in the cytosol. Cystathionine g lyase, encoded by B6K90_RS01240 [WP_088010724_1].
- H2O + L Cystathionine => L-Homocysteine + Ammonium + Pyruvate in the cytosol. Cystathionine b lyase, encoded by B6K90_RS10895 [WP_088012760_1].
- L-Homocysteine + L-Serine => H2O + L Cystathionine in the cytosol. Cystathionine b synthase, encoded by B6K90_RS01245 [WP_088010725_1].

Genes: B6K90_RS06895, B6K90_RS01240, B6K90_RS10895, B6K90_RS01245, B6K90_RS08900, WP_088014434.1, B6K90_RS08825, B6K90_RS00575, B6K90_RS19905, WP_088011416.1, purH, ilvC, B6K90_RS06590, B6K90_RS07950, WP_088011418.1, B6K90_RS21995, B6K90_RS12325, gpmI